Organism: Cognatiyoonia koreensis. Proteins placed by automatic annotation (unreviewed entries).

Member: pyruvate, water dikinase (EC 2.7.9.2). Genes: SAMN04488515_1821 (A0A1I0QCZ2)
  pyruvate + ATP + H2O = phosphoenolpyruvate + AMP + phosphate + 2 H(+) [RHEA:11364]
Member: glucose-6-phosphate isomerase (EC 5.3.1.9). Genes: pgi (SAMN04488515_1224, A0A1I0PGN9)
  alpha-D-glucose 6-phosphate = beta-D-fructose 6-phosphate [RHEA:11816]
Member: triose-phosphate isomerase (EC 5.3.1.1). Genes: tpiA (SAMN04488515_1363, A0A1I0PQQ6)
  D-glyceraldehyde 3-phosphate = dihydroxyacetone phosphate [RHEA:18585]
Member: phosphoenolpyruvate carboxykinase (ATP) (EC 4.1.1.49). Genes: pckA (SAMN04488515_3499, A0A1I0RZJ5)
  oxaloacetate + ATP = phosphoenolpyruvate + ADP + CO2 [RHEA:18617]
Member: pyruvate carboxylase (EC 6.4.1.1). Genes: SAMN04488515_1652 (A0A1I0Q3X8)
  hydrogencarbonate + pyruvate + ATP = oxaloacetate + ADP + phosphate + H(+) [RHEA:20844]

Pathway: gluconeogenesis (carbohydrate biosynthesis) in Cognatiyoonia koreensis.
